# Il22ra1
Organism: Rattus norvegicus

Ligands in cell-cell communication lists:
1. Il20: listed by ConnectomeDB2025; inferred from the human pair; PMID 11564763, 12351624
2. Il22: listed by ConnectomeDB2025; inferred from the human pair; PMID 11035029
3. Il24 (Interleukin-24): listed by ConnectomeDB2025; inferred from the human pair; PMID 11564763, 11706020, 12351624